GMP biosynthesis in Urechidicola croceus

Class: Purine metabolism. Proteins placed by automatic annotation (unreviewed entries).

Sub-pathway: GMP from XMP (L-Gln route)
Step 1 of 1: GMP synthase (glutamine-hydrolyzing) (EC 6.3.5.2). Genes: guaA (LPB138_13880, A0A1D8PAU4)
  XMP + L-glutamine + ATP + H2O = GMP + L-glutamate + AMP + diphosphate + 2 H(+) [RHEA:11680]
